Glyoxylate cycle in Acinetobacter lanii

Class: Carbohydrate metabolism. Proteins placed by automatic annotation (unreviewed entries).

Sub-pathway: (S)-malate from isocitrate
Step 2 of 2: malate synthase (EC 2.3.3.9). Genes: glcB (G8D99_09380, A0A6G8S4W4)
  glyoxylate + acetyl-CoA + H2O = (S)-malate + CoA + H(+) [RHEA:18181]
